Folate biosynthesis in Desulfosediminicola ganghwensis IMCC35004

Genome GCF_005116675.2 (Thermodesulfobacteriota); 7 of 9 orthologous groups present.

- FolE2, GTP cyclohydrolase II (COG1469; EC 3.5.4.16): FCL45_RS15490 (WP_136796627.1, 241 aa), FCL45_RS16630 (WP_136799211.1, 245 aa)
- NIF3, GTP cyclohydrolase II (COG0327; EC 3.5.4.16): FCL45_RS04230 (WP_136799406.1, 277 aa)
- PhoA, Alkaline phosphatase (COG1785; EC 3.1.3.1): FCL45_RS11205 (WP_136796874.1, 477 aa)
- FolK, 7,8-dihydro-6-hydroxymethylpterin-pyrophosphokinase (COG0801; EC 2.7.6.3): FCL45_RS03390 (WP_136796045.1, 185 aa)
- FolP, Dihydropteroate synthase (COG0294; EC 2.5.1.15): FCL45_RS11585 (WP_136796805.1, 268 aa)
- FolC, Folylpolyglutamate synthase/Dihydrofolate synthase (COG0285; EC 6.3.2.12;EC 6.3.2.17): FCL45_RS20355 (WP_228721379.1, 447 aa)
- FolA, Dihydrofolate reductase (COG0262; EC 1.5.1.3): FCL45_RS00690 (WP_136795386.1, 162 aa)
Not found in this genome: FolE (COG0302), FolB (COG1539)
